Organism: Cannabis sativa
Source: PlantRegMap (part 1 of 2)
Method: promoter scan with the factor's binding motif, no further support

Genes with the motif in their promoter (2837):
PK13606.1, PK15437.2, PK27993.1, PK02082.1, PK17707.1_31, PK04117.2_4, PK29579.1_2, PK07458.2, PK15658.1, PK05865.1, PK06200.1, PK14672.1, PK05791.1, PK09344.1, PK08325.1, PK26334.1_2, PK04417.3, PK12053.1, PK23052.1_2, PK04604.1, PK10836.8_3, PK04009.1, PK01141.1, PK22842.1, PK29680.1_2,
PK06354.1, PK08764.1, PK10073.47, PK04417.1, PK23134.2_2, PK28829.1, PK21260.2, PK03931.3, PK15495.2, PK06250.1_3, PK05618.1, PK02932.1_22, PK28461.1_2, PK22625.1, PK10492.5, PK02401.3, PK25490.1_2, PK22389.1_4, PK00285.2, PK25052.1, PK11160.1, PK05366.2, PK16381.1, PK06215.1, PK18422.2,
PK16632.1, PK10276.1, PK14844.1_5, PK02401.3_3, PK00231.2, PK02823.1_2, PK01998.1_3, PK28594.1, PK24976.2, PK27937.1, PK18879.1, PK08212.3, PK26034.1, PK10654.3, PK23079.1, PK13363.1, PK02380.3, PK12963.1, PK25554.1, PK22088.1_7, PK20020.1_3, PK09050.1, PK08250.2, PK20840.1_3, PK10649.1,
PK06054.2_3, PK02433.1_3, PK27533.1_2, PK00260.1_13, PK26600.1, PK07988.1_2, PK29664.1_2, PK25965.1, PK22481.1_3, PK10945.1_2, PK22120.1, PK02957.1, PK22442.1_2, PK04532.1, PK27801.1_2, PK06377.5, PK15691.4, PK17408.1, PK02414.1_2, PK04919.1, PK08417.1, PK02902.4_2, PK12700.1_2, PK12819.1_2, PK01508.1,
PK08155.1_3, PK05752.2, PK05704.1, PK14319.4, PK24299.1_2, PK29202.1, PK08019.1_6, PK12279.1, PK19852.1, PK19904.1_2, PK13960.1, PK02401.1_5, PK04111.2_4, PK14359.1, PK15628.2, PK16299.1_374, PK22003.1_3, PK00285.1_2, PK02208.1, PK26259.1, PK17748.2_3, PK25150.1_8, PK28477.1, PK25044.1_2, PK11211.1,
PK09590.1, PK16299.1_240, PK24148.1_2, PK10052.2_3, PK16956.1_2, PK05245.2, PK24776.1_3, PK08712.1_3, PK01692.3_2, PK09458.2, PK26459.1, PK25867.1, PK16733.1_2, PK01692.2_2, PK08583.1, PK02618.1_3, PK19561.1, PK24979.1_2, PK12782.1_2, PK02510.2, PK01207.1_4, PK05555.11, PK14095.1, PK25951.1_2, PK09555.1,
PK06054.1_4, PK18916.1, PK13056.1, PK01956.1_3, PK25574.1_2, PK18614.1_2, PK04503.2, PK10620.12, PK04959.1_2, PK04248.2, PK06030.1, PK14341.1_3, PK07113.1_4, PK00169.1_2, PK07817.1_5, PK15251.1, PK05907.1_2, PK11945.1_2, PK03261.2, PK11060.2, PK14001.1_2, PK11056.2, PK18003.1, PK13802.1, PK12734.1_3,
PK01207.1_2, PK03097.1_2, PK00782.1_3, PK22630.2, PK00275.4_2, PK04941.1_4, PK01772.1, PK02208.2, PK12423.3, PK06578.1_2, PK07008.1_2, PK18850.1, PK06445.1_4, PK13448.1_2, PK05251.2_2, PK19717.1, PK06187.1_2, PK04793.1, PK18004.1_2, PK06193.1_2, PK28646.1, PK22659.1_2, PK00296.1, PK03978.2_2, PK29503.1,
PK10836.2, PK02710.1_3, PK16091.1_2, PK07098.2_2, PK20395.1, PK25481.1_2, PK23388.2, PK29741.1, PK20222.2, PK02640.3, PK08827.1, PK23167.1, PK02823.1, PK13331.1, PK06240.1, PK15467.1_3, PK08153.3, PK07400.1, PK13357.1, PK07173.1, PK08140.1, PK24342.1_2, PK00867.1, PK00797.1, PK02260.1,
PK07690.2_2, PK12151.1, PK28333.1_2, PK01428.1, PK07776.1_2, PK27208.1, PK14137.1, PK23067.1_2, PK01956.1_5, PK00490.1_16, PK13535.2, PK06008.1_5, PK24861.1, PK06021.1, PK05251.1_2, PK13721.2, PK03208.2_2, PK03545.1_3, PK02987.4_50, PK17686.1, PK10276.1_2, PK11095.1_2, PK07009.1, PK08373.2, PK09419.1,
PK07151.1, PK16772.8_2, PK25834.1_87, PK11211.1_2, PK09665.1, PK15904.2, PK23179.1, PK10646.2, PK10712.2, PK25303.1_4, PK01640.1_2, PK06445.1_3, PK18133.1, PK00336.1_2, PK02823.2, PK06643.1_2, PK26062.1_2, PK19454.1_4, PK14060.1_2, PK27496.1, PK09276.1, PK22680.1_3, PK20910.1_2, PK11118.1, PK21750.1_2,
PK08497.1, PK12427.1_4, PK15980.1, PK05828.1_2, PK17378.1, PK11971.1_4, PK07907.1, PK23766.2, PK06574.1_3, PK18058.1, PK08261.1, PK09790.1_2, PK18134.1_2, PK06779.4_3, PK02300.1_2, PK12987.1_2, PK19277.1, PK28552.1, PK21592.1, PK04643.1_2, PK09878.1_2, PK27070.1_423, PK21450.1, PK03437.2_2, PK14569.1,
PK21132.1_4, PK07977.1_2, PK07330.2, PK23666.1, PK10632.1_2, PK06350.1_4, PK01740.2, PK06670.1, PK16636.1_3, PK00384.3, PK19089.2, PK04941.1_2, PK07327.1_2, PK08735.1, PK08197.2, PK01445.1_2, PK21513.1_3, PK01970.3_5, PK21257.1_3, PK03050.1, PK15967.1, PK05366.2_3, PK12622.1, PK23146.1, PK25150.1_12,
PK28112.1, PK17839.1_2, PK04336.2_3, PK10052.1_3, PK04579.1_3, PK05054.2_2, PK19028.1, PK00535.1, PK17718.1, PK00998.1, PK13582.3, PK19015.1_2, PK25556.1_3, PK13845.1_3, PK06605.1_3, PK02456.2_2, PK12275.4_2, PK02358.3, PK00202.6, PK10860.1, PK20424.1, PK01439.2_3, PK06809.1, PK08745.2, PK18467.1_3,
PK02840.1, PK19008.1_3, PK01468.3_2, PK08712.1, PK01577.1, PK02343.2, PK14807.2_2, PK04061.1_5, PK29629.1, PK27687.1, PK00715.1, PK18614.1_3, PK29462.1_3, PK22088.1_14, PK01877.1, PK13243.1_2, PK18300.2, PK24383.1, PK29647.1_4, PK15786.1, PK17970.1_4, PK24685.1, PK26675.1_2, PK23244.1, PK08082.2,
PK16299.1_312, PK16220.1, PK09109.2, PK09612.1_4, PK20437.1, PK02710.3_3, PK22088.1_13, PK25894.1, PK29585.1_3, PK11411.1, PK10836.10, PK00231.3, PK06389.1, PK16068.1, PK00147.1_3, PK21850.1, PK02712.1_2, PK26444.1, PK06143.1, PK04111.2, PK06536.1_7, PK08240.1, PK28502.1_2, PK16968.1, PK24979.1_4,
PK25296.1_2, PK26903.1, PK09887.1_3, PK13710.1_2, PK24269.1, PK24112.1_2, PK17802.1, PK28250.1_4, PK15262.1, PK00633.1_3, PK06753.1, PK23356.1, PK00344.1_2, PK08153.2, PK00039.14, PK02819.1_2, PK09383.1_2, PK23390.1, PK02189.1, PK22306.1_3, PK25891.1, PK08718.1, PK03978.1_6, PK15770.1_5, PK11166.7_2,
PK01115.2, PK18335.1_3, PK02649.1_3, PK10775.3_2, PK26437.1_2, PK21516.1_3, PK18289.1_2, PK28036.1, PK22481.1_4, PK10696.1_2, PK11955.3, PK06896.4, PK04511.1, PK29587.1, PK25403.1, PK17959.1_2, PK09209.1, PK25616.1_2, PK27070.1_82, PK25150.1_5, PK13561.2, PK06041.1_2, PK10776.3_2, PK08853.1, PK09415.1_3,
PK16813.1_2, PK20143.1, PK15029.1, PK09865.1_2, PK14001.1, PK08735.1_2, PK09408.2, PK15535.1, PK00872.2, PK23014.1_4, PK04111.2_3, PK07592.2_5, PK12491.1, PK06054.2_4, PK11908.2_2, PK03261.1_4, PK08225.2_3, PK29326.1_2, PK08373.1_4, PK05949.1_6, PK09007.1_2, PK06779.2_2, PK10983.5_25, PK17582.2, PK05796.1,
PK18075.1, PK12717.1_2, PK29733.1_2, PK22575.1, PK04941.1_3, PK12554.1_2, PK20894.1, PK00275.2_3, PK06880.2, PK27993.1_2, PK15176.1, PK26374.1, PK29462.1_2, PK15100.1_3, PK06445.1_2, PK04417.3_2, PK00257.1_2, PK22721.1, PK03541.5_2, PK02467.1, PK08433.1_2, PK14256.1, PK28824.1_3, PK12661.1, PK05499.1_3,
PK28558.1, PK07050.1, PK15773.1_2, PK28077.1_2, PK02487.2, PK11802.1_4, PK02790.2, PK23673.1, PK06285.1, PK20363.3, PK02653.1_2, PK03021.1_2, PK18544.1, PK06030.2, PK20198.1, PK18339.1, PK03879.1, PK04603.1, PK02081.2, PK15937.1, PK04685.2, PK12965.1, PK17707.2_45, PK15598.1, PK15053.1_2,
PK24917.1, PK06411.1, PK02097.2, PK24153.1, PK25461.1, PK10422.4, PK02987.2_190, PK13540.3, PK02838.3, PK13773.1_2, PK20020.1_4, PK03548.1, PK05440.2, PK12260.1_3, PK27886.1, PK22718.1_2, PK24403.1, PK20395.1_2, PK20449.1_2, PK16644.1, PK12567.1_8, PK28077.1, PK05907.1, PK11845.1_2, PK05969.2,
PK23179.1_3, PK13561.2_2, PK28356.1, PK26109.1_14, PK20274.1, PK08646.1_2, PK10836.5, PK22852.1, PK08250.1_3, PK07035.1, PK03879.1_2, PK22088.1_15, PK23945.1_2, PK01388.5_2, PK20341.1, PK06919.1_3, PK01104.2, PK24633.1_2, PK00079.1, PK18028.1, PK05673.1, PK07885.1_2, PK17922.1, PK10138.1_2, PK04167.2,
PK08133.1_3, PK12308.3_2, PK13902.5_3, PK03208.1_2, PK12625.1, PK12261.2, PK16897.12_2, PK09845.1_3, PK12526.1_3, PK13749.4, PK08212.2_2, PK12423.3_2, PK09959.1, PK09823.1_3, PK12887.1, PK12602.1_2, PK16736.1, PK01915.1_3, PK02882.7, PK10433.5_3, PK18676.1, PK06593.1, PK01059.1_2, PK19589.1, PK11014.1_2,
PK04532.1_2, PK13020.2, PK06496.2, PK09650.1_3, PK11843.1_2, PK11526.4, PK26934.1_4, PK20442.1, PK01807.1_2, PK11211.2_2, PK01333.1_4, PK29196.1, PK12651.1_2, PK29557.1, PK14006.1_17, PK23296.1, PK08142.1, PK10994.1, PK24502.1_2, PK02611.2_4, PK01023.13_8, PK24881.1, PK01633.1_8, PK12769.1_2, PK02790.1,
PK12526.1_2, PK00690.1_3, PK03391.1_2, PK18663.1, PK22260.1_5, PK23600.1, PK19015.1_4, PK08092.1, PK15827.1, PK13704.4, PK02970.1_3, PK00749.1, PK22396.1_2, PK03905.2_5, PK04502.1_2, PK06693.1_2, PK02710.2_2, PK20691.1_7, PK12641.1_3, PK00039.23, PK17898.1_2, PK05304.1, PK04897.1_9, PK13280.14, PK05397.1_2,
PK13407.1, PK22252.1, PK18310.1_2, PK09971.1, PK03890.2, PK24184.1, PK22596.1_2, PK06753.1_2, PK23804.1_5, PK10980.1, PK23840.1, PK06736.2, PK07885.1, PK09040.3, PK03021.1, PK18663.1_3, PK02795.1, PK02809.1, PK05166.1, PK23462.1, PK24861.2_2, PK22498.1, PK02148.1_2, PK09416.1_4, PK27923.1,
PK12650.2_4, PK04417.2, PK05294.1_2, PK26815.1, PK08460.2, PK01487.1_114, PK25653.1, PK15364.1_2, PK24071.1_3, PK19674.8_2, PK18699.1, PK26437.1_3, PK02459.1_2, PK18401.2, PK06995.2_2, PK18723.1, PK04830.1_2, PK04914.1, PK05672.1, PK12987.1, PK04088.1_3, PK23407.1, PK12132.5_2, PK12308.4_3, PK09999.1_4,
PK26500.1, PK14150.1_2, PK14034.1_6, PK09620.1_3, PK12308.1, PK10174.2_2, PK00275.1_5, PK23588.1, PK12754.1, PK06422.1_3, PK02603.1_2, PK09845.2_2, PK21256.2, PK07958.1, PK25755.1, PK06726.4_2, PK22088.1_9, PK04336.2_2, PK06298.1_2, PK00147.1_4, PK16897.11_2, PK00147.1, PK14573.1_2, PK11018.1_6, PK13665.1,
PK19674.2, PK15022.1, PK28447.1_6, PK02987.4_228, PK06365.2, PK01998.2_3, PK22338.1, PK19026.2, PK11181.1_3, PK03674.1, PK16551.1_2, PK04512.1_2, PK24861.1_2, PK02850.1_2, PK21402.1_3, PK26374.1_2, PK00868.1_2, PK16897.6, PK02987.4_277, PK20626.1, PK06041.2, PK11664.1, PK29688.1_2, PK23185.1, PK03792.1_2,
PK07475.1_2, PK10964.1, PK17448.1, PK08764.1_2, PK23779.1_3, PK01944.1, PK06775.1, PK16679.1, PK13398.1_2, PK01487.1_248, PK09446.2_3, PK04591.2, PK01692.1_2, PK10918.1, PK08036.1_4, PK11599.1_2, PK29798.1_3, PK10802.1_3, PK00260.1_162, PK09006.1, PK01008.1, PK12112.16_2, PK08718.2, PK04997.1_3, PK04864.1_3,
PK09522.1, PK24541.1, PK27373.1_3, PK28426.1, PK28125.1_2, PK26081.1, PK19254.1, PK03405.1_2, PK10983.2_4, PK06134.1_3, PK02184.1, PK04687.1, PK08460.1, PK01970.1_9, PK04427.1, PK21654.1, PK22606.2_2, PK08082.1_2, PK12176.1, PK15540.1, PK04111.2_2, PK26367.1_3, PK25600.1_2, PK03628.1, PK29587.1_2,
PK22344.1, PK22743.1_2, PK21376.1, PK19912.1, PK22960.1_18, PK27454.1_2, PK20910.1_3, PK24210.1_4, PK10291.3, PK28708.1, PK29193.1, PK22382.1, PK01344.1, PK00602.2, PK17337.1, PK07210.4, PK08256.1_2, PK04111.1_2, PK11037.3_2, PK05656.1, PK09234.3, PK11895.3_2, PK09352.2, PK02776.2, PK05806.1_3,
PK19138.1, PK24251.1_2, PK21880.1_2, PK11908.8, PK15992.1_4, PK28057.1, PK16254.1_3, PK11971.1_3, PK09532.1, PK01918.1_2, PK05925.1, PK13313.2, PK12650.1_6, PK22825.1_4, PK11947.1, PK24810.1_2, PK05294.2_11, PK23389.1_3, PK02802.1_2, PK19026.1_2, PK20538.1, PK23382.1_4, PK29365.1, PK15651.1, PK13648.1_2,
PK13833.1, PK08814.1_2, PK26389.2_2, PK20577.1_2, PK06873.1, PK12567.1_5, PK16393.1, PK19173.3_27, PK16488.1_2, PK20222.1_2, PK07903.1, PK04287.2, PK10110.2, PK06791.1_3, PK11971.1_5, PK18595.1, PK14393.2_2, PK25320.1, PK16942.1, PK24299.2, PK12205.1, PK25546.1_2, PK23064.2_2, PK29248.1_3, PK06036.1,
PK13960.2, PK04117.1_2, PK06574.1, PK02709.2, PK02643.2, PK09235.1_3, PK09131.1, PK15088.2_2, PK02820.2, PK13920.1_2, PK19390.1, PK23417.1, PK23048.1_2, PK25303.1_12, PK03790.1_2, PK12275.6_3, PK21436.1_2, PK02090.1, PK15003.2, PK03792.2_2, PK14278.1_4, PK21034.1, PK18369.1, PK14756.4_4, PK26340.1,
PK26225.1, PK05828.1_4, PK25219.1_2, PK07298.1, PK00260.1_104, PK16421.12_8, PK24148.1, PK24637.2_5, PK23168.1_2, PK19933.1_2, PK08153.2_2, PK05128.2, PK01427.1, PK05864.2_2, PK03955.1, PK16617.1, PK01104.2_2, PK02987.4_40, PK14578.1_2, PK02649.1_2, PK01655.1, PK19121.1_2, PK07979.1_2, PK00285.2_2, PK29189.1,
PK12807.1, PK08167.1, PK11166.7, PK29377.1_3, PK18354.1_3, PK20326.1_3, PK09664.1_3, PK25238.1, PK06722.1, PK01388.10, PK19929.3, PK15495.2_5, PK01232.4, PK00109.1_3, PK23822.1_2, PK22396.1, PK28204.1, PK02724.1, PK02710.2_5, PK22365.1, PK08579.1, PK14756.2_3, PK13462.1, PK12897.1_3, PK21336.1_5,
PK08679.3, PK23016.1_2, PK02823.1_3, PK09320.1_2, PK04904.1_2, PK24548.1, PK03058.3_6, PK28597.1, PK12007.1_2, PK11331.2, PK10419.1_3, PK04236.1_2, PK03214.2, PK20561.1, PK16679.1_2, PK08102.1_2, PK28240.1_2, PK02307.2, PK23352.1_2, PK05538.3_2, PK04427.1_2, PK28664.1_4, PK12845.1_3, PK05499.1_2, PK13477.5,
PK14337.1_4, PK14625.1_4, PK02642.3, PK28566.1, PK15754.1_2, PK08108.1_3, PK09075.2_2, PK21205.1, PK18517.1, PK10874.2, PK19283.1_3, PK08526.1_3, PK23766.1_4, PK23813.1, PK03177.2, PK22362.1, PK04863.2, PK27108.1_3, PK14376.1_2, PK00098.5, PK15926.2, PK04748.5, PK17468.4, PK20112.1, PK24059.1_4,
PK26816.1, PK02698.1, PK06172.2, PK01515.1, PK22207.1, PK12520.1_4, PK07475.1, PK00585.2, PK25771.1_4, PK12739.3, PK11037.3, PK06880.1, PK19006.1, PK18134.1, PK13948.1, PK14043.1_3, PK13462.1_2, PK00296.1_2, PK07439.1, PK13159.1_2, PK15221.1, PK14337.1_3, PK07530.1, PK17337.1_2, PK28563.1,
PK22260.1_3, PK14095.2, PK10983.1_3, PK02882.2_2, PK06294.2, PK00797.1_3, PK18073.1_2, PK11947.1_2, PK16890.1, PK17091.1_2, PK25359.1, PK17243.1_2, PK27996.1, PK25219.1, PK23859.1, PK27157.1_3, PK00702.9, PK16977.1_3, PK00967.2_2, PK09152.1, PK06411.2_2, PK13448.1_3, PK21055.1_2, PK04037.1, PK20011.1,
PK11437.1, PK03541.3, PK06033.1, PK11507.1, PK11749.1, PK21623.1, PK11348.1_2, PK20664.1_2, PK26806.1, PK12630.1_4, PK15917.1_2, PK03568.1_2, PK03279.5, PK21300.1_2, PK23554.1, PK05186.1, PK04890.2_2, PK22721.1_2, PK28171.1, PK26389.2, PK01487.1_671, PK06710.1, PK16002.1_2, PK02137.1_2, PK18339.1_2,
PK01240.3, PK09227.1_2, PK06447.1, PK15137.2_2, PK06643.2, PK27301.1, PK01023.14_25, PK13677.1_2, PK09356.1, PK18430.1_3, PK13280.18, PK25406.1, PK08108.2_3, PK19515.1, PK00556.1_2, PK27327.1, PK14936.1, PK28171.1_2, PK00819.1, PK26816.1_2, PK05123.1, PK05054.1_2, PK27483.1, PK11026.1_2, PK28333.1,
PK21531.2_4, PK22088.1_20, PK02987.4_223, PK22260.1_4, PK26916.1, PK12225.1, PK02401.2_3, PK04270.1, PK14278.7, PK02459.1, PK06841.1, PK01768.1_2, PK29114.1, PK08153.1, PK15425.2, PK01520.1_4, PK17620.1, PK12272.1, PK00043.1_4, PK12617.1, PK16299.1_238, PK08679.3_2, PK02586.1, PK24513.1, PK27061.1_2,
PK16175.1_3, PK08745.1_2, PK09359.1_4, PK13096.2, PK08448.1_4, PK23769.1, PK22477.1_2, PK13611.1_2, PK23379.1, PK14911.4_2, PK14756.1_2, PK07627.1_2, PK09794.2, PK14643.1_3, PK25770.1, PK11619.1_2, PK26690.1, PK28418.1_46, PK27646.1, PK28069.1_3, PK28824.1_2, PK03792.1, PK03978.2_3, PK18448.1_2, PK09620.1,
PK04380.1_2, PK18671.1, PK09544.1, PK16839.1, PK25740.1, PK23902.2_3, PK06050.1, PK20329.1, PK01706.1_3, PK06298.1, PK18514.2, PK05294.2_9, PK16299.1_13, PK23251.1, PK04256.6, PK05245.2_2, PK27488.1, PK04481.1_9, PK08297.1, PK26275.1_3, PK06547.1, PK26903.1_2, PK02137.1_4, PK05445.1, PK11181.1_2,
PK07470.1, PK06179.2, PK07706.2_2, PK21827.1, PK26967.1, PK21251.1, PK15137.1_3, PK08935.3, PK26572.1_3, PK06581.1_2, PK20680.1_4, PK06128.1_3, PK18640.2, PK12086.1, PK01388.8_4, PK01445.1, PK13735.1, PK16123.1, PK07098.4_2, PK11211.2, PK07373.1_2, PK12739.2, PK25384.1, PK28450.1, PK21242.1,
PK14184.1, PK08197.1, PK22305.1_3, PK17408.1_2, PK26727.1, PK16015.1_2, PK01388.3_3, PK06342.3_2, PK23185.1_2, PK10327.1_2, PK24707.1, PK18606.1, PK06995.1_3, PK29585.1_4, PK03186.1, PK16083.1_4, PK26945.1, PK09249.1, PK12275.4_6, PK12520.2_2, PK21262.1_3, PK00756.1, PK19487.1, PK00397.1, PK12601.1,
PK15857.3, PK01751.1_2, PK28438.1, PK05403.2_2, PK28165.1_2, PK09576.2, PK23388.3, PK09411.2, PK29377.1_2, PK20667.1_2, PK09639.4, PK08639.1, PK21532.1_2, PK00886.2, PK11381.1_6, PK17748.2_4, PK29067.1_2, PK06040.1, PK05054.2, PK13895.1, PK20802.1, PK13455.1, PK20906.1, PK19706.1, PK00633.5_3,
PK27360.1_2, PK03541.3_4, PK16556.1, PK02516.1, PK02987.2_80, PK13439.1_2, PK08885.1_3, PK23695.1, PK08756.1_2, PK29788.1, PK08174.2, PK02987.2_236, PK00281.1_3, PK04914.1_3, PK14379.1_2, PK04648.1, PK22067.1, PK22914.1_2, PK27136.1_5, PK29801.1, PK10587.2_2, PK23503.1, PK23902.2_2, PK05818.1_2, PK05514.1_2,
PK14034.1_4, PK29167.1, PK03388.3, PK02861.2, PK23713.1, PK11049.6, PK05111.1, PK10775.3_3, PK06779.5_2, PK03149.1_2, PK13515.1, PK02774.1_2, PK18703.1, PK29691.1, PK26524.1, PK25959.1, PK15164.1_3, PK10276.1_3, PK14411.1, PK14337.1_2, PK19337.1, PK01487.1_753, PK02677.2_72, PK00676.1, PK25150.1_4,
PK17303.1_3, PK05177.1_4, PK08629.1, PK08140.2_2, PK22697.1_3, PK19674.9, PK16175.1_5, PK20427.1, PK25871.1, PK14254.1, PK01023.26_2, PK13194.1, PK10159.1, PK16087.1, PK12275.4, PK28180.1, PK11908.4, PK06791.1_5, PK16299.1_111, PK12666.1, PK11895.1_3, PK14620.1, PK27373.1, PK12717.1_4, PK11508.3_2,
PK29688.1, PK19063.1, PK10620.31, PK05672.2, PK20713.1, PK05403.2, PK27483.1_2, PK16423.2, PK27047.1_4, PK25052.1_2, PK19173.3_61, PK13040.1, PK02580.1_3, PK19852.1_3, PK19848.1, PK12661.2, PK11947.1_3, PK05225.2_3, PK10433.5_2, PK28069.1_2, PK22952.1, PK21791.2_2, PK06728.1_2, PK10158.1, PK13867.3,
PK27266.1_2, PK16488.1, PK25574.1, PK10008.2, PK08144.3_3, PK00868.1, PK26433.1_4, PK09497.1, PK18190.1_3, PK02709.1_3, PK11995.1, PK25914.1_2, PK06859.1_2, PK14701.3, PK04408.2, PK09346.1_3, PK19329.1, PK29377.1, PK12892.1, PK18185.1, PK26806.1_2, PK12088.1_4, PK03087.1, PK22736.2_2, PK29184.1,
PK19325.1, PK23902.2_5, PK00998.1_2, PK28516.1_2, PK18676.1_2, PK02189.1_2, PK12015.1, PK13040.1_2, PK22399.1_2, PK18194.1_2, PK14202.1, PK09553.3, PK01306.1, PK08197.1_2, PK05984.8, PK06699.1_2, PK22952.1_2, PK15910.1, PK06050.1_2, PK15696.1_4, PK15904.2_2, PK20912.2_3, PK13331.1_2, PK22325.1_2, PK03541.5,
PK06688.1_2, PK24066.1, PK04341.1_5, PK09075.1, PK14359.1_2, PK10058.1_2, PK26334.2, PK05077.1_5, PK14682.1, PK12342.1, PK04380.1_3, PK06261.1_3, PK21396.1, PK03751.1_2, PK15594.1, PK22184.2, PK01918.2, PK29312.1_2, PK03931.1, PK22659.1, PK01023.9_2, PK09408.2_2, PK00633.5_2, PK18981.1, PK07817.3

Regulon: PK07857.1 targets
